PpGpp biosynthesis in Halalkalibacterium halodurans C-125

Class: Purine metabolism. Proteins placed by automatic annotation (unreviewed entries).

Sub-pathway: ppGpp from GTP
Step 1 of 2: GTP diphosphokinase (EC 2.7.6.5). Genes: relA (Q9KDH1)
  GTP + ATP = guanosine 3'-diphosphate 5'-triphosphate + AMP [RHEA:22088]

Not placed at a step:
Other members. Genes: BH2849 (Q9K903), BH1885 (Q9KBP0)
